Pathway: RNA degradation - Pseudomonas solani Sm006
KEGG pathway psoa03018
Organism: Pseudomonas solani Sm006 (Prokaryotes > Bacteria > other Gammaproteobacteria > Pseudomonas)
Derived from the reference map by orthology, which does not show that the pathway is active here.
Class: Genetic Information Processing > Folding, sorting and degradation

Genes:
* ppk (PSm6_22640): polyphosphate kinase [K00937; EC 2.7.4.1]
* pnp (PSm6_12600): polyribonucleotide nucleotidyltransferase [K00962; EC 2.7.7.8]
* pcnB (PSm6_12410): poly(A) polymerase I [K00970; EC 2.7.7.19]
* eno (PSm6_07270): enolase [K01689; EC 4.2.1.11]
* rho (PSm6_22670): transcription termination factor Rho [K03628]
* PSm6_17160: ATP-dependent DNA helicase RecQ [K03654; EC 5.6.2.4]
* PSm6_36910: ATP-dependent DNA helicase RecQ [K03654; EC 5.6.2.4]
* hfq (PSm6_14600): host factor-I protein [K03666]
* rhlB (PSm6_09790): ATP-dependent RNA helicase RhlB [K03732; EC 5.6.2.7]
* dnaK (PSm6_12790): chaperone protein DnaK [K04043]
* groL (PSm6_33060): 60 kDa chaperonin [K04077; EC 5.6.1.7]
* deaD (PSm6_58550): ATP-dependent RNA helicase DeaD [K05592; EC 5.6.2.7]
* PSm6_39260: hypothetical protein [K08300; EC 3.1.26.12]
* rppH (PSm6_23730): putative (di)nucleoside polyphosphate hydrolase [K08311; EC 3.6.1.-]
* rhlE (PSm6_24570): ATP-dependent RNA helicase RhlE [K11927; EC 5.6.2.7]
* PSm6_29850: ATP-dependent RNA helicase [K11927; EC 5.6.2.7]
* rnr (PSm6_14510): ribonuclease R [K12573; EC 3.1.13.1]
* PSm6_52370: hypothetical protein [K22468; EC 2.7.4.34]
